One subsystem of Path2Models BMID000000140760, a genome-scale metabolic model of Methanosaeta thermophila (strain DSM 6194 / PT): 2 reactions and 1 gene.
The model assigns no subsystems; reactions are grouped by the KEGG pathway of their KEGG reaction, so a group may be only a fragment of its pathway. Arrows are two-way because the pipeline did not curate directions.

1. 1-hydroxymethylnaphthalene:NAD+ oxidoreductase, EC 1.1.1.1
   H(+) + NADH(2-) + 1-naphthaldehyde <=> (1-naphthyl)methanol + NAD(+)  (intracellular)
   Genes: MTHE_RS04005 [Mthe_0778]

2. (2-naphthyl)methanol:NAD+ oxidoreductase, EC 1.1.1.1, 1.1.1.90
   H(+) + NADH(2-) + 2-naphthaldehyde <=> (2-naphthyl)methanol + NAD(+)  (intracellular)
   Genes: MTHE_RS04005 [Mthe_0778]

Subsystem: Naphthalene degradation